Glycolysis in Cinara cedri

Class: Carbohydrate degradation. Proteins placed by automatic annotation (unreviewed entries).

Sub-pathway: D-glyceraldehyde 3-phosphate and glycerone phosphate from D-glucose
Step 1 of 4: hexokinase (EC 2.7.1.1); glucokinase (EC 2.7.1.2). Genes: CINCED_3A007830 (A0A5E4MSZ7), CINCED_3A019313 (A0A5E4MZ37)
  D-glucose + ATP = D-glucose 6-phosphate + ADP + H(+) [RHEA:17825]
  a D-hexose + ATP = a D-hexose 6-phosphate + ADP + H(+) [RHEA:22740]
  D-fructose + ATP = D-fructose 6-phosphate + ADP + H(+) [RHEA:16125]
Step 1 of 4: hexokinase (EC 2.7.1.1); glucokinase (EC 2.7.1.2); mannokinase (EC 2.7.1.7). Genes: CINCED_3A013968 (A0A5E4MJQ3)
  D-glucose + ATP = D-glucose 6-phosphate + ADP + H(+) [RHEA:17825]
  a D-hexose + ATP = a D-hexose 6-phosphate + ADP + H(+) [RHEA:22740]
  D-fructose + ATP = D-fructose 6-phosphate + ADP + H(+) [RHEA:16125]
  D-mannose + ATP = D-mannose 6-phosphate + ADP + H(+) [RHEA:11028]
Step 2 of 4: glucose-6-phosphate isomerase (EC 5.3.1.9). Genes: pgi (CINCED_3A022199, A0A5E4N4X8)
  alpha-D-glucose 6-phosphate = beta-D-fructose 6-phosphate [RHEA:11816]
Step 3 of 4: 6-phosphofructokinase (EC 2.7.1.11). Genes: CINCED_3A000926 (A0A5E4M7F0), CINCED_3A020113 (A0A5E4N6Z6)
  beta-D-fructose 6-phosphate + ATP = beta-D-fructose 1,6-bisphosphate + ADP + H(+) [RHEA:16109]
Step 4 of 4: fructose-bisphosphate aldolase (EC 4.1.2.13). Genes: CINCED_3A024039 (A0A5E4MSJ7)
  beta-D-fructose 1,6-bisphosphate = D-glyceraldehyde 3-phosphate + dihydroxyacetone phosphate [RHEA:14729]

Sub-pathway: D-glyceraldehyde 3-phosphate from glycerone phosphate
Step 1 of 1: triose-phosphate isomerase (EC 5.3.1.1). Genes: CINCED_3A016280 (A0A5E4MBJ4)
  D-glyceraldehyde 3-phosphate = dihydroxyacetone phosphate [RHEA:18585]

Sub-pathway: pyruvate from D-glyceraldehyde 3-phosphate
Step 2 of 5: phosphoglycerate kinase (EC 2.7.2.3). Genes: CINCED_3A010825 (A0A5E4MND2), CINCED_3A004490 (A0A5E4N7F4), CINCED_3A021418 (A0A5E4NDF0), CINCED_3A007253 (A0A5E4NJF6)
  (2R)-3-phosphoglycerate + ATP = (2R)-3-phospho-glyceroyl phosphate + ADP [RHEA:14801]
Step 5 of 5: pyruvate kinase (EC 2.7.1.40). Genes: CINCED_3A016205 (A0A5E4M374), CINCED_3A006087 (A0A5E4MFM8), CINCED_3A001981 (A0A5E4MFS8), CINCED_3A011317 (A0A5E4MZ08), CINCED_3A010062 (A0A5E4NF08), CINCED_3A024406 (A0A5E4NRB9)
  pyruvate + ATP = phosphoenolpyruvate + ADP + H(+) [RHEA:18157]

Not placed at a step:
Other members. Genes: CINCED_3A002680 (A0A5E4MCY8), CINCED_3A019587 (A0A5E4MXI9), CINCED_3A023393 (A0A5E4NDF7), CINCED_3A010864 (A0A5E4NG66)
